Organism: Algoriphagus aquaeductus. Proteins placed by automatic annotation (unreviewed entries).

Sub-pathway: L-alanine and anthranilate from L-kynurenine
Step 1 of 1: kynureninase (EC 3.7.1.3). Genes: kynU (CLV31_11831, A0A326RSP6)
  L-kynurenine + H2O = anthranilate + L-alanine + H(+) [RHEA:16813]
  3-hydroxy-L-kynurenine + H2O = 3-hydroxyanthranilate + L-alanine + H(+) [RHEA:25143]

Pathway: L-kynurenine degradation (amino-acid degradation) in Algoriphagus aquaeductus.
